Gut microbiome atlas model msp_0165: Pantothenate and CoA biosynthesis
Organism: unclassified Lachnospiraceae (metagenomic species pangenome msp_0165)
11 reactions.
The model file names no subsystems; reactions are grouped by the subsystem or pathway that their identifiers have in BiGG, VMH, KEGG or MetaCyc, so a group may be only a fragment of its pathway.

- 2 Pyruvate + H+ => CO2 + ALCTT in the cytosol. 2-Acetolactate pyruvate-lyase (carboxylating) (EC 2.2.1.6, 4.1.3.18), no gene assigned.
- NADPH + H+ + ALCTT => NADP + 2,3-Dihydroxy-isovalerate in the cytosol. 2,3-Dihydroxy-3-methylbutanoate:NADP+ oxidoreductase (isomerizing) (EC 1.1.1.86), no gene assigned.
- 2,3-Dihydroxy-isovalerate => H2O + 3-Methyl-2-oxobutanoate in the cytosol. 2,3-Dihydroxy-3-methylbutanoate hydro-lyase (EC 4.2.1.9), no gene assigned.
- ATP + Pantetheine => ADP + Phosphopantetheine in the cytosol. ATP:pantothenate 4'-phosphotransferase (EC 2.7.1.33, 2.7.1.34), no gene assigned.
- ATP + Phosphopantetheine <=> PPi + Dephospho-CoA in the cytosol. ATP:pantetheine-4'-phosphate adenylyltransferase (EC 2.7.7.3), no gene assigned.
- ATP + Dephospho-CoA => ADP + CoA in the cytosol. ATP:dephospho-CoA 3'-phosphotransferase (EC 2.7.1.24), no gene assigned.
- ATP + N-Pantothenoylcysteine <=> ADP + (R)-4'-Phosphopantothenoyl-L-cysteine in the cytosol. ATP:pantothenate 4'-phosphotransferase (EC 2.7.1.33), no gene assigned.
- H+ + (R)-4'-Phosphopantothenoyl-L-cysteine => CO2 + Phosphopantetheine in the cytosol. N-[(R)-4'-Phosphopantothenoyl]-L-cysteine carboxy-lyase (EC 4.1.1.36), no gene assigned.
- CoA + apo-ACP => Adenosine 3-5-bisphosphate + ACP in the cytosol. CoA:apo-[acyl-carrier-protein] pantetheinephosphotransferase (EC 2.7.8.7), no gene assigned.
- ATP + PAN => ADP + 4-phosphopantothenate in the cytosol. ATP:pantothenate 4'-phosphotransferase (EC 2.7.1.33), no gene assigned.
- CTP + L-Cysteine + 4-phosphopantothenate => PPi + CMP + (R)-4'-Phosphopantothenoyl-L-cysteine in the cytosol. phosphopantothenate-cysteine ligase (EC 6.3.2.5), no gene assigned.